# Selenocompound metabolism - Ectobacillus sp. JY-23
KEGG pathway ecto00450
Organism: Ectobacillus sp. JY-23 (Prokaryotes > Bacteria > Bacilli > Ectobacillus)
The steps and any description are KEGG's general ones. This genome's genes are matched to them by orthology.
Class: Metabolism > Metabolism of other amino acids

## Reactions
  L-Selenocysteine => L-Alanine + Hydrogen selenide. L-Selenocysteine + Reduced acceptor <=> Hydrogen selenide + L-Alanine + Acceptor (R03599, EC 4.4.1.16). Catalysed by cysteine desulfurase / selenocysteine lyase: MUG87_10450.
  Selenate => Adenylyl selenate. ATP + Selenate <=> Diphosphate + Adenylyl selenate (R04929, EC 2.7.7.4). Catalysed by sulfate adenylyltransferase: sat (MUG87_03670).
  L-Selenocysteine => L-Selenocystathionine. O-Phosphorylhomoserine + L-Selenocysteine <=> L-Selenocystathionine + Orthophosphate (R04944, EC 2.5.1.48). Catalysed by cystathionine gamma-synthase: MUG87_07850.
  L-Selenocystathionine => Selenohomocysteine. L-Selenocystathionine + H2O <=> Selenohomocysteine + Ammonia + Pyruvate (R04941, EC 4.4.1.13). Catalysed by cysteine-S-conjugate beta-lyase: metC (MUG87_07855).
  Selenohomocysteine => L-Selenomethionine. Selenohomocysteine + 5-Methyltetrahydropteroyltri-L-glutamate <=> L-Selenomethionine + Tetrahydropteroyltri-L-glutamate (R09365, EC 2.1.1.13, 2.1.1.14). Catalysed by 5-methyltetrahydrofolate--homocysteine methyltransferase: metH (MUG87_07840); 5-methyltetrahydropteroyltriglutamate--homocysteine methyltransferase: metE (MUG87_19060); methionine synthase / methylenetetrahydrofolate reductase (NADH): MUG87_07845.
  L-Selenomethionine => Methaneselenol. L-Selenomethionine + H2O <=> Methaneselenol + Ammonia + 2-Oxobutanoate (R04770, EC 4.4.1.11). Catalysed by methionine-gamma-lyase: megL (MUG87_09585).
  L-Selenomethionine => Selenomethionyl-tRNA(Met). ATP + L-Selenomethionine + tRNA(Met) <=> AMP + Diphosphate + Selenomethionyl-tRNA(Met) (R04773, EC 6.1.1.10). Catalysed by methionyl-tRNA synthetase: metG (MUG87_10700), metG (MUG87_12780).
  L-Selenocysteine => L-Selenocystathionine. O-Succinyl-L-homoserine + L-Selenocysteine <=> L-Selenocystathionine + Succinate (R04946, EC 2.5.1.48). Catalysed by cystathionine gamma-synthase: MUG87_07850.
  Selenite => Hydrogen selenide. Hydrogen selenide + 3 NADP+ + 3 H2O <=> Selenite + 3 NADPH + 5 H+ (R03596, EC 1.8.1.9). Catalysed by thioredoxin reductase (NADPH): trxB (MUG87_10830).
  Methylselenic acid => Methaneselenol. 2 NADPH + 2 H+ + Methylselenic acid <=> 2 NADP+ + 2 H2O + Methaneselenol (R09372, EC 1.8.1.9). Catalysed by thioredoxin reductase (NADPH): trxB.
